KDO(2)-lipid A biosynthesis in Legionella wadsworthii

Class: Glycolipid biosynthesis. Proteins placed by automatic annotation (unreviewed entries).

Other members. Genes: acp (NCTC11532_01636, A0A378LSX4), acpXL (NCTC11532_02590, A0A378LVK7)
